Organism: Magnolia biondii
Source: MapMan bin assignment (PLAZA 5.0)

Genes assigned to this bin (1):
- MBI11_g06772_MAGBIO

MapMan bin: Cellular respiration > oxidative phosphorylation > NADH dehydrogenase complex > module N (electron input) > component NQO1
Identifier: 2.4.1.1.1
Parent bin: Cellular respiration > oxidative phosphorylation > NADH dehydrogenase complex > module N (electron input)
